CTP biosynthesis via de novo pathway in Alicyclobacillus acidocaldarius subsp. acidocaldarius DSM 446

Class: Pyrimidine metabolism. Proteins placed by automatic annotation (unreviewed entries).

Sub-pathway: UDP from UMP (UMPK route)
Step 1 of 1: UMP kinase (EC 2.7.4.22). Genes: pyrH (Aaci_1421, C8WWH6)
  UMP + ATP = UDP + ADP [RHEA:24400]

Sub-pathway: CTP from UDP
Step 2 of 2: CTP synthase (glutamine hydrolyzing) (EC 6.3.4.2). Genes: pyrG (Aaci_2785, C8WUH3)
  UTP + L-glutamine + ATP + H2O = CTP + L-glutamate + ADP + phosphate + 2 H(+) [RHEA:26426]
  L-glutamine + H2O = L-glutamate + NH4(+) [RHEA:15889]
  UTP + NH4(+) + ATP = CTP + ADP + phosphate + 2 H(+) [RHEA:16597]
